# Coenzyme metabolism > iron-sulfur cluster assembly machinery > plastidial SUF system > export machinery > transfer factor (NEET)

Organism: Beta vulgaris subsp. vulgaris
Source: MapMan bin assignment (MapMan store resource 534)

Genes assigned to this bin (1):
- bv3_067500_qied

Identifier: 7.11.1.3.1
Parent bin: Coenzyme metabolism > iron-sulfur cluster assembly machinery > plastidial SUF system > export machinery
